Alanine, aspartate and glutamate metabolism - Stenotrophomonas acidaminiphila
KEGG pathway sacz00250
Organism: Stenotrophomonas acidaminiphila (Prokaryotes > Bacteria > other Gammaproteobacteria > Stenotrophomonas)
The steps and any description are KEGG's general ones. This genome's genes are matched to them by orthology.
Class: Metabolism > Amino acid metabolism

## Reactions
Succinate semialdehyde => Succinate. Succinate semialdehyde + NAD+ + H2O <=> Succinate + NADH + H+ (R00713, EC 1.2.1.16). Catalysed by succinate-semialdehyde dehydrogenase / glutarate-semialdehyde dehydrogenase: AOT14_13820.
Succinate semialdehyde => Succinate. Succinate semialdehyde + NADP+ + H2O <=> Succinate + NADPH + H+ (R00714, EC 1.2.1.16, 1.2.1.79). Catalysed by succinate-semialdehyde dehydrogenase / glutarate-semialdehyde dehydrogenase: AOT14_13820.
L-Glutamate <=> Ammonia + 2-Oxoglutarate. L-Glutamate + NAD+ + H2O <=> 2-Oxoglutarate + Ammonia + NADH + H+ (R00243, EC 1.4.1.2). Catalysed by glutamate dehydrogenase: AOT14_22910.
L-Glutamate <=> Ammonia + 2-Oxoglutarate. L-Glutamate + NADP+ + H2O <=> 2-Oxoglutarate + Ammonia + NADPH + H+ (R00248, EC 1.4.1.13, 1.4.1.4). Catalysed by glutamate dehydrogenase (NADP+): gdhA_1 (AOT14_29130), AOT14_29160; glutamate synthase (NADPH) large chain: gltB (AOT14_03560); glutamate synthase (NADPH) small chain: gltD (AOT14_03550).
L-Glutamine + 2-Oxoglutarate => L-Glutamate. 2 L-Glutamate + NADP+ <=> L-Glutamine + 2-Oxoglutarate + NADPH + H+ (R00114, EC 1.4.1.13). Catalysed by glutamate synthase (NADPH) large chain: gltB; glutamate synthase (NADPH) small chain: gltD.
L-Glutamate => L-Glutamine. ATP + L-Glutamate + Ammonia <=> ADP + Orthophosphate + L-Glutamine (R00253, EC 6.3.1.2). Catalysed by glutamine synthetase: glnA (AOT14_04020), AOT14_13770.
L-Glutamine => Ammonia + L-Glutamate. L-Glutamine + H2O <=> L-Glutamate + Ammonia (R00256, EC 6.3.5.5). Catalysed by carbamoyl-phosphate synthase large subunit: carB (AOT14_20420); carbamoyl-phosphate synthase small subunit: carA (AOT14_20440).
L-Glutamine => Carbamoyl phosphate. 2 ATP + L-Glutamine + HCO3- + H2O <=> 2 ADP + Orthophosphate + L-Glutamate + Carbamoyl phosphate (R00575, EC 6.3.5.5). Catalysed by carbamoyl-phosphate synthase large subunit: carB; carbamoyl-phosphate synthase small subunit: carA.
2-Oxoglutaramate => 2-Oxoglutarate. 2-Oxoglutaramate + H2O <=> 2-Oxoglutarate + Ammonia (R00269, EC 3.5.1.3). Catalysed by omega-amidase: AOT14_16310.
L-Glutamine => D-Glucosamine 6-phosphate. L-Glutamine + D-Fructose 6-phosphate <=> L-Glutamate + D-Glucosamine 6-phosphate (R00768, EC 2.6.1.16). Catalysed by glutamine---fructose-6-phosphate transaminase (isomerizing): glmS (AOT14_03300), AOT14_07230.
L-Glutamine => 5-Phosphoribosylamine. 5-Phosphoribosylamine + Diphosphate + L-Glutamate <=> L-Glutamine + 5-Phospho-alpha-D-ribose 1-diphosphate + H2O (R01072, EC 2.4.2.14). Catalysed by amidophosphoribosyltransferase: purF (AOT14_09240).
(S)-1-Pyrroline-5-carboxylate <=> L-Glutamate. (S)-1-Pyrroline-5-carboxylate + NAD+ + 2 H2O <=> L-Glutamate + NADH + H+ (R00707, EC 1.2.1.88). Catalysed by RHH-type transcriptional regulator, proline utilization regulon repressor / proline dehydrogenase / delta 1-pyrroline-5-carboxylate dehydrogenase: putA (AOT14_00590).
(S)-1-Pyrroline-5-carboxylate <=> L-Glutamate. (S)-1-Pyrroline-5-carboxylate + NADP+ + 2 H2O <=> L-Glutamate + NADPH + H+ (R00708, EC 1.2.1.88). Catalysed by RHH-type transcriptional regulator, proline utilization regulon repressor / proline dehydrogenase / delta 1-pyrroline-5-carboxylate dehydrogenase: putA.
L-Alanine <=> Pyruvate. L-Alanine + 2-Oxoglutarate <=> Pyruvate + L-Glutamate (R00258, EC 2.6.1.2). Catalysed by alanine-synthesizing transaminase: AOT14_07600.
2-Oxosuccinamate => Oxaloacetate. 2-Oxosuccinamate + H2O <=> Oxaloacetate + Ammonia (R00348, EC 3.5.1.3). Catalysed by omega-amidase: AOT14_16310.
L-Aspartate => Oxaloacetate. L-Aspartate + H2O + Oxygen <=> Oxaloacetate + Ammonia + Hydrogen peroxide (R00357, EC 1.4.3.16). Catalysed by L-aspartate oxidase: sdhA_1 (AOT14_06570).
L-Asparagine => L-Aspartate. L-Asparagine + H2O <=> L-Aspartate + Ammonia (R00485, EC 3.5.1.1). Catalysed by L-asparaginase: AOT14_08140; L-asparaginase / beta-aspartyl-peptidase: ansA (AOT14_08360).
L-Aspartate <=> L-Asparagine. ATP + L-Aspartate + L-Glutamine + H2O <=> AMP + Diphosphate + L-Asparagine + L-Glutamate (R00578, EC 6.3.5.4). Catalysed by asparagine synthase (glutamine-hydrolysing): stcC (AOT14_30760), AOT14_22170, asnB (AOT14_24740).
L-Aspartate => N6-(1,2-Dicarboxyethyl)-AMP. GTP + IMP + L-Aspartate <=> GDP + Orthophosphate + N6-(1,2-Dicarboxyethyl)-AMP (R01135, EC 6.3.4.4). Catalysed by adenylosuccinate synthase: purA (AOT14_26060).
N6-(1,2-Dicarboxyethyl)-AMP => Fumarate. N6-(1,2-Dicarboxyethyl)-AMP <=> Fumarate + AMP (R01083, EC 4.3.2.2). Catalysed by adenylosuccinate lyase: purB (AOT14_23220).
L-Aspartate => N-Carbamoyl-L-aspartate. Carbamoyl phosphate + L-Aspartate <=> Orthophosphate + N-Carbamoyl-L-aspartate (R01397, EC 2.1.3.2). Catalysed by aspartate carbamoyltransferase catalytic subunit: pyrB_1 (AOT14_10530).
L-Aspartate => N-(L-Arginino)succinate. ATP + L-Citrulline + L-Aspartate <=> AMP + Diphosphate + N-(L-Arginino)succinate (R01954, EC 6.3.4.5). Catalysed by argininosuccinate synthase: argG (AOT14_15990).
N-(L-Arginino)succinate => Fumarate. N-(L-Arginino)succinate <=> Fumarate + L-Arginine (R01086, EC 4.3.2.1). Catalysed by argininosuccinate lyase: argH (AOT14_16040).
